Biotin biosynthesis in Niveispirillum cyanobacteriorum TH16

Genome GCF_002868735.1 (Alphaproteobacteria); 7 of 8 orthologous groups present.

- UbiE, Ubiquinone/menaquinone biosynthesis C-methylase UbiE/MenG (COG2226): C0V82_RS00365 (WP_158659626.1, 283 aa), C0V82_RS00525 (WP_102110663.1, 321 aa), C0V82_RS03700 (WP_102111170.1, 226 aa), C0V82_RS04300 (WP_102111261.1, 202 aa), C0V82_RS10690 (WP_102112333.1, 263 aa), C0V82_RS11695 (WP_102112496.1, 210 aa), C0V82_RS13920 (WP_102113434.1, 409 aa), C0V82_RS14855 (WP_102113450.1, 251 aa), C0V82_RS15530 (WP_102113069.1, 267 aa), C0V82_RS21020 (WP_102114316.1, 409 aa), C0V82_RS22265 (WP_102115148.1, 307 aa), C0V82_RS23580 (WP_102114864.1, 276 aa), C0V82_RS25485 (WP_102115270.1, 258 aa)
- CypX, Cytochrome P450 (COG2124; EC 1.14.14.46): C0V82_RS01245 (WP_102110774.1, 389 aa)
- BioF, 7-keto-8-aminopelargonate synthetase (COG0156; EC 2.3.1.47): C0V82_RS03010 (WP_102111063.1, 404 aa), C0V82_RS06335 (WP_102111600.1, 405 aa), C0V82_RS18120 (WP_102113844.1, 405 aa), C0V82_RS25475 (WP_245924337.1, 396 aa)
- BioA, Adenosylmethionine-8-amino-7-oxononanoate aminotransferase (COG0161; EC 2.6.1.62): C0V82_RS01300 (WP_102110785.1, 458 aa), C0V82_RS02535 (WP_102110993.1, 455 aa), C0V82_RS03020 (WP_102113196.1, 462 aa), C0V82_RS21120 (WP_102114334.1, 462 aa), C0V82_RS24890 (WP_102115203.1, 426 aa), C0V82_RS25470 (WP_102115268.1, 423 aa)
- BioD, Dethiobiotin synthetase (COG0132; EC 6.3.3.3): C0V82_RS25460 (WP_102115266.1, 228 aa)
- BioB, Biotin synthase (COG0502; EC 2.8.1.6): C0V82_RS25465 (WP_102115267.1, 337 aa)
- BirA2, Biotin-protein ligase (COG0340; EC 6.3.4.15): C0V82_RS00855 (WP_102110711.1, 260 aa)
Not found in this genome: BioW (COG1424)
